Carbohydrates and related molecules in Chromobacterium haemolyticum DSM 19808
Subsystem of EMBL GEMs Chromobacterium haemolyticum DSM 19808, a genome-scale metabolic model of Chromobacterium haemolyticum DSM 19808. It holds 6 reactions and 2 genes.
The model file names no subsystems; reactions are grouped by the subsystem or pathway that their identifiers have in BiGG, VMH, KEGG or MetaCyc, so a group may be only a fragment of its pathway.

1. Aldehyde dehydrogenase  propanal  NAD
   H2O + Nicotinamide adenine dinucleotide + Propanal => 2 H+ + Nicotinamide adenine dinucleotide - reduced + Propionate (n-C3:0)  (cytosol)
   Genes: WP_043641571.1

2. Beta glucosidase  cellobiose, EC 3.2.1.21, 3.2.1.74
   H2O + Cellobiose => 2 D-Glucose  (extracellular space)
   Genes: WP_043631338.1

3. Beta glucosidase  methyl alpha D glucoside, EC 3.2.1.21
   H2O + Alpha Methyl D glucoside => D-Glucose + Methanol  (extracellular space)
   Genes: WP_043631338.1

4. Beta glucosidase, EC 3.2.1.21
   H2O + Beta Methylglucoside => D-Glucose + Methanol  (extracellular space)
   Genes: WP_043631338.1

5. FORAMD, EC 3.5.1.49
   H2O + Formamide => Formate + Ammonium  (cytosol)

6. Inositol catabolic reactions  lumped
   ATP + 2-Inosose => ADP + Dihydroxyacetone phosphate + 2 H+ + Malonate semialdehyde  (cytosol)

Genes: WP_043641571.1, WP_043631338.1